Methionine Metabolism in Croceicoccus pelagius Ery9
Subsystem of EMBL GEMs Croceicoccus pelagius Ery9, a genome-scale metabolic model of Croceicoccus pelagius Ery9. It holds 11 reactions and 12 genes.
The model file names no subsystems; reactions are grouped by the subsystem or pathway that their identifiers have in BiGG, VMH, KEGG or MetaCyc, so a group may be only a fragment of its pathway.

- S-Adenosyl-L-homocysteine + H2O <-> Adenosine + L-Homocysteine in the cytosol. Adenosylhomocysteinase (EC 3.3.1.1), encoded by WP_082924275.1.
- 5-Methyltetrahydrofolate + L-Homocysteine -> H+ + L-Methionine + 5,6,7,8-Tetrahydrofolate in the cytosol. Methionine synthase (EC 2.1.1.13), encoded by WP_066764635.1.
- ATP + H2O + L-Methionine -> S-Adenosyl-L-methionine + Phosphate + Diphosphate in the cytosol. Methionine adenosyltransferase (EC 2.5.1.6), encoded by WP_066764872.1.
- Hydrogen peroxide + L-Methionine -> H2O + L-Methionine Sulfoxide in the cytosol. Methionine oxidation (spontaneous), spontaneous (no gene).
- L-Methionine Sulfoxide + Reduced thioredoxin -> H2O + L-Methionine + Oxidized thioredoxin in the cytosol. L-methionine-S-oxide reductase (EC 1.8.4.14), encoded by WP_066765448.1 or WP_066766719.1 or (WP_066762686.1 and WP_066765448.1) or (WP_066763937.1 and WP_066765448.1) or (WP_066765448.1 and WP_082924338.1).
- Hydrogen peroxide + L-Methionine -> H2O + L-methionine-R-sulfoxide in the cytosol. Methionine oxidation 2 (spontaneous), spontaneous (no gene).
- L-methionine-R-sulfoxide + Reduced thioredoxin -> H2O + L-Methionine + Oxidized thioredoxin in the cytosol. L-methionine-R-sulfoxide reductase (EC 1.8.4.14), encoded by WP_066763480.1 or WP_066766719.1.
- 5-Methyltetrahydrofolate + L-Homocysteine -> L-Methionine + 5,6,7,8-Tetrahydrofolate in the cytosol. METS (EC 2.1.1.13), encoded by WP_066764635.1.
- Acetyl-CoA + L-Homoserine <-> CoA + O Acetyl L homoserine in the cytosol. Homoserine O trans acetylase (EC 2.3.1.31), encoded by WP_066764952.1 or (WP_066764950.1 and WP_066764952.1).
- L-Cysteine + O Acetyl L homoserine -> Acetate + L-Cystathionine + H+ in the cytosol. Metb1 (EC 2.5.1.48), no gene assigned.
- L-Cystathionine + H2O -> L-Homocysteine + Ammonium + Pyruvate in the cytosol. Cystathionine b-lyase (EC 4.4.1.8), encoded by WP_066762871.1.